One subsystem of Path2Models BMID000000141837, a genome-scale metabolic model of Caldicellulosiruptor kronotskyensis (strain DSM 18902 / VKM B-2412 / 2002): 17 reactions and 22 genes.
The model assigns no subsystems; reactions are grouped by the KEGG pathway of their KEGG reaction, so a group may be only a fragment of its pathway. Arrows are two-way because the pipeline did not curate directions.

- ATP + L-aspartate(1-) <-> 4-phosphonato-L-aspartic acid(2-) + ADP in the intracellular. ATP:L-aspartate 4-phosphotransferase (EC 2.7.2.4), encoded by Calkro_0731 or MetaCyc_GI5C_751_MONOMER.
- H(+) + 4-phosphonato-L-aspartic acid(2-) + NADPH <-> L-aspartate 4-semialdehyde + NADP(+) + phosphate in the intracellular. L-Aspartate-4-semialdehyde:NADP+ oxidoreductase (phosphorylating) (EC 1.2.1.11), encoded by Calkro_1562 or MetaCyc_GI5C_1603_MONOMER.
- H(+) + NADH(2-) + L-aspartate 4-semialdehyde <-> L-homoserine zwitterion + NAD(+) in the intracellular. L-Homoserine:NAD+ oxidoreductase (EC 1.1.1.3), encoded by Calkro_0733.
- H(+) + L-aspartate 4-semialdehyde + NADPH <-> L-homoserine zwitterion + NADP(+) in the intracellular. L-homoserine:NADP+ oxidoreductase (EC 1.1.1.3), encoded by Calkro_0733 or MetaCyc_GI5C_753_MONOMER.
- H(+) + NADPH + (S)-2,3-dihydrodipicolinate <-> (S)-2,3,4,5-tetrahydrodipicolinate(2-) + NADP(+) in the intracellular. 2,3,4,5-Tetrahydrodipicolinate:NADP+ oxidoreductase (EC 1.3.1.26), encoded by Calkro_1564.
- H(+) + H2O + (S)-2,3,4,5-tetrahydrodipicolinate(2-) + L-glutamate <-> 2-oxoglutarate + (2S,6S)-2,6-diaminopimelic acid dizwitterion in the intracellular. LL-2,6-diaminoheptanedioate:2-oxoglutarate aminotransferase (EC 2.6.1.83), encoded by Calkro_2087.
- succinate(2-) + (2S,6S)-2,6-diaminopimelic acid dizwitterion <-> N-(3-carboxylatopropionyl)-LL-2,6-diaminopimelate(2-) + H2O in the intracellular. N-Succinyl-LL-2,6-diaminoheptanedioate amidohydrolase (EC 3.5.1.18), encoded by Calkro_2205.
- L-2-succinylamino-6-oxoheptanedioate(3-) + L-glutamate <-> N-(3-carboxylatopropionyl)-LL-2,6-diaminopimelate(2-) + 2-oxoglutarate in the intracellular. N-Succinyl-L-2,6-diaminoheptanedioate:2-oxoglutarate amino-transferase (EC 2.6.1.17), encoded by Calkro_0877.
- (2S,6S)-2,6-diaminopimelic acid dizwitterion <-> meso-2,6-diaminopimelic acid dizwitterion in the intracellular. LL-2,6-Diaminoheptanedioate 2-epimerase (EC 5.1.1.7), encoded by Calkro_0517 or MetaCyc_GI5C_532_MONOMER.
- H(+) + meso-2,6-diaminopimelic acid dizwitterion <-> CO(2) + L-lysinium(1+) in the intracellular. meso-2,6-diaminoheptanedioate carboxy-lyase (L-lysine-forming) (EC 4.1.1.20), encoded by Calkro_1863 or MetaCyc_GI5C_1907_MONOMER.
- H(+) + UDP-N-acetylmuramoyl-L-alanyl-D-gamma-glutamyl-meso-2,6-diaminoheptanedioate(4-) + ADP + phosphate <-> ATP + meso-2,6-diaminopimelic acid dizwitterion + UDP-N-acetylmuramoyl-L-alanyl-D-glutamate(4-) in the intracellular. UDP-N-acetylmuramoyl-L-alanyl-D-glutamate:(L)-meso-2,6-diaminoheptanedioate gamma-ligase (ADP-forming) (EC 6.3.2.13), encoded by Calkro_1878 or MetaCyc_GI5C_1922_MONOMER.
- acetate + (2S,6S)-2,6-diaminopimelic acid dizwitterion <-> N-acetyl-LL-2,6-diaminopimelate(1-) + H2O in the intracellular. N6-Acetyl-LL-2,6-diaminoheptanedioate amidohydrolase (EC 3.5.1.47), encoded by MetaCyc_GI5C_826_MONOMER.
- H(+) + NADH(2-) + (S)-2,3-dihydrodipicolinate <-> (S)-2,3,4,5-tetrahydrodipicolinate(2-) + NAD(+) in the intracellular. 2,3,4,5-Tetrahydrodipicolinate:NAD+ oxidoreductase (EC 1.3.1.26), encoded by Calkro_1564.
- H(+) + H2O + (S)-2,3,4,5-tetrahydrodipicolinate(2-) <-> (S)-2-amino-6-oxopimelate in the intracellular. R04336 (EC 3.5.99.-), no gene assigned.
- pyruvate + L-aspartate 4-semialdehyde <-> H(+) + H2O + (4S)-4-hydroxy-2,3,4,5-tetrahydro-(2S)-dipicolinate in the intracellular. L-aspartate-4-semialdehyde hydro-lyase [adding pyruvate and cyclizing; (2S,4S)-4-hydroxy-2,3,4,5-tetrahydrodipicolinate-forming] (EC 4.3.3.-, 4.3.3.7), encoded by Calkro_1563 or MetaCyc_GI5C_1604_MONOMER.
- H(+) + UDP-N-acetylmuramoyl-L-alanyl-D-glutamyl-6-carboxy-L-lysyl-D-alanyl-D-alanine + ADP + phosphate <-> UDP-N-acetylmuramoyl-L-alanyl-D-gamma-glutamyl-meso-2,6-diaminoheptanedioate(4-) + ATP + D-alanyl-D-alanine in the intracellular. UDP-N-acetylmuramoyl-L-alanyl-D-glutamyl-meso-2,6-diaminoheptanedioate:D-alanyl-D-alanine ligase(ADP-forming) (EC 6.3.2.10, 6.3.2.15), encoded by Calkro_1877 or MetaCyc_GI5C_1921_MONOMER.
- H2O + but-1-ene-1,2,4-tricarboxylate <-> (2R)-homocitrate in the intracellular. 2-Hydroxybutane-1,2,4-tricarboxylate hydro-lyase (EC 4.2.1.114, 4.2.1.36, 4.2.1.79), encoded by Calkro_2109.

Subsystem: Lysine biosynthesis